UDP-D-apiose biosynthesis

Organism: Cannabis sativa
Source: Plant Reactome R-CSC-5654894; GO: UDP-D-apiose biosynthetic process (GO:0033352)

Inferred computationally, by protein orthology, from the curated rice pathway; names of forms and residue numbers follow that pathway's proteins.

Parent pathway: Carbohydrate metabolism

Steps:

Step 1. UDP-?-D-glucuronate [cytosol]->UDP-alpha-D-apiose [cytosol]
UDP-?-D-glucuronate + H+ -> UDP-alpha-D-apiose + CO2
Takes place in: cytosol
Enzyme or catalyst: evm.TU.10.2223, catalytic activity
Where:
  UDP-?-D-glucuronate = UDP-alpha-D-glucuronate(3-)

Participating genes (1): evm.TU.10.2223